Organism: Pipistrellus kuhlii. Proteins placed by automatic annotation (unreviewed entries).

Sub-pathway: glutaryl-CoA from L-lysine
Step 1 of 6: saccharopine dehydrogenase (NAD(+), L-glutamate-forming) (EC 1.5.1.9); saccharopine dehydrogenase (NADP(+), L-lysine-forming) (EC 1.5.1.8). Genes: mPipKuh1_000023 (A0A7J7WK36)
  L-saccharopine + NAD(+) + H2O = (S)-2-amino-6-oxohexanoate + L-glutamate + NADH + H(+) [RHEA:24520]
  L-saccharopine + NADP(+) + H2O = L-lysine + 2-oxoglutarate + NADPH + H(+) [RHEA:19373]
Step 6 of 6: dihydrolipoyllysine-residue succinyltransferase (EC 2.3.1.61). Genes: mPipKuh1_003875 (A0A7J8AZC0)
  N(6)-[(R)-dihydrolipoyl]-L-lysyl-[protein] + succinyl-CoA = N(6)-[(R)-S(8)-succinyldihydrolipoyl]-L-lysyl-[protein] + CoA [RHEA:15213]

Pathway: L-lysine degradation via saccharopine pathway (amino-acid degradation) in Pipistrellus kuhlii.
